Glycerolipid metabolism in Papilio xuthus

Class: Lipid metabolism. Proteins placed by automatic annotation (unreviewed entries).

Member: diacylglycerol O-acyltransferase (EC 2.3.1.20); retinol O-fatty-acyltransferase (EC 2.3.1.76). Genes: RR46_12951 (A0A194PK21)
  1-octadecanoyl-2-(5Z,8Z,11Z,14Z-eicosatetraenoyl)-sn-glycerol + (9Z)-octadecenoyl-CoA = 1-octadecanoyl-2-(5Z,8Z,11Z,14Z)-eicosatetraenoyl-3-(9Z)-octadecenoyl-sn-glycerol + CoA [RHEA:38307]
  hexadecane-1,2-diol + 2 hexadecanoyl-CoA = 1,2-O,O-dihexadecanoyl-1,2-hexadecanediol + 2 CoA [RHEA:38211]
  1,2-di-(9Z-octadecenoyl)-sn-glycerol + (9Z)-octadecenoyl-CoA = 1,2,3-tri-(9Z-octadecenoyl)-glycerol + CoA [RHEA:38219]
  an acyl-CoA + a 1,2-diacyl-sn-glycerol = a triacyl-sn-glycerol + CoA [RHEA:10868]
  hexadecane-1,2-diol + hexadecanoyl-CoA = 2-hydroxyhexadecyl hexadecanoate + CoA [RHEA:38171]
  13-cis-retinol + hexadecanoyl-CoA = 13-cis-retinyl hexadecanoate + CoA [RHEA:55296]
  1,2-di-(9Z-octadecenoyl)-glycerol + (9Z)-octadecenoate + H(+) = 1,2,3-tri-(9Z-octadecenoyl)-glycerol + H2O [RHEA:38379]
  2,3-di-(9Z)-octadecenoyl-sn-glycerol + (9Z)-octadecenoyl-CoA = 1,2,3-tri-(9Z-octadecenoyl)-glycerol + CoA [RHEA:38439]
  all-trans-retinol + an acyl-CoA = an all-trans-retinyl ester + CoA [RHEA:11488]
  1,3-di-(9Z-octadecenoyl)-glycerol + (9Z)-octadecenoyl-CoA = 1,2,3-tri-(9Z-octadecenoyl)-glycerol + CoA [RHEA:38435]
  hexadecan-1-ol + hexadecanoyl-CoA = hexadecyl hexadecanoate + CoA [RHEA:38167]
  2-(9Z-octadecenoyl)-glycerol + (9Z)-octadecenoyl-CoA = 1,2-di-(9Z-octadecenoyl)-sn-glycerol + CoA [RHEA:37911]
  1-(9Z-octadecenoyl)-glycerol + (9Z)-octadecenoyl-CoA = 1,2-di-(9Z-octadecenoyl)-glycerol + CoA [RHEA:37915]
  all-trans-retinol + hexadecanoyl-CoA = all-trans-retinyl hexadecanoate + CoA [RHEA:38175]
  1,2-di-(9Z-octadecenoyl)-sn-glycerol + hexadecanoyl-CoA = 1,2-di-(9Z)-octadecenoyl-3-hexadecanoyl-sn-glycerol + CoA [RHEA:38163]
  2-(9Z-octadecenoyl)-glycerol + hexadecanoyl-CoA = 1-hexadecanoyl-2-(9Z-octadecenoyl)-sn-glycerol + CoA [RHEA:38071]
  1-O-(9Z-octadecenyl)-glycerol + (9Z)-octadecenoyl-CoA = 1-O-(9Z-octadecyl)-3-(9Z-octadecenoyl)-glycerol + CoA [RHEA:55340]
  1-O-(9Z-octadecyl)-3-(9Z-octadecenoyl)-glycerol + (9Z)-octadecenoyl-CoA = 1-O-(9Z-octadecenyl)-2,3-di-(9Z-octadecenoyl)glycerol + CoA [RHEA:55344]
Member: diacylglycerol kinase (ATP) (EC 2.7.1.107); acylglycerol kinase (EC 2.7.1.94); ceramide kinase (EC 2.7.1.138). Genes: RR46_14183 (A0A194PI17)
  1,2-di-(9Z-octadecenoyl)-sn-glycerol + ATP = 1,2-di-(9Z-octadecenoyl)-sn-glycero-3-phosphate + ADP + H(+) [RHEA:40327]
  a 1,2-diacyl-sn-glycerol + ATP = a 1,2-diacyl-sn-glycero-3-phosphate + ADP + H(+) [RHEA:10272]
  a 1-acyl-sn-glycerol + ATP = a 1-acyl-sn-glycero-3-phosphate + ADP + H(+) [RHEA:33747]
  1-(5Z,8Z,11Z,14Z-eicosatetraenoyl)-sn-glycerol + ATP = 1-(5Z,8Z,11Z,14Z-eicosatetraenoyl)-sn-glycero-3-phosphate + ADP + H(+) [RHEA:43328]
  a monoacylglycerol + ATP = a monoacyl-sn-glycero-3-phosphate + ADP + H(+) [RHEA:19293]
  a 2-acylglycerol + ATP = a 2-acyl-sn-glycerol 3-phosphate + ADP + H(+) [RHEA:39847]
  an N-acylsphing-4-enine + ATP = an N-acylsphing-4-enine 1-phosphate + ADP + H(+) [RHEA:17929]
  1-(9Z-octadecenoyl)-sn-glycerol + ATP = 1-(9Z-octadecenoyl)-sn-glycero-3-phosphate + ADP + H(+) [RHEA:41079]
  1-hexadecanoyl-sn-glycerol + ATP = 1-hexadecanoyl-sn-glycero-3-phosphate + ADP + H(+) [RHEA:43308]
  N-(hexanoyl)sphing-4-enine + ATP = N-hexanoylsphing-4-enine 1-phosphate + ADP + H(+) [RHEA:43312]
  2-(5Z,8Z,11Z,14Z-eicosatetraenoyl)-glycerol + ATP = 2-(5Z,8Z,11Z,14Z-eicosatetraenoyl)-sn-glycero-3-phosphate + ADP + H(+) [RHEA:43316]
